Pathway: Glyoxylate and dicarboxylate metabolism - Providencia hangzhouensis
KEGG pathway phag00630
Organism: Providencia hangzhouensis (Prokaryotes > Bacteria > Enterobacteria > Providencia)
The steps and any description are KEGG's general ones. This genome's genes are matched to them by orthology.
Class: Metabolism > Carbohydrate metabolism

Glyoxylate cycle (module M00012, complete in this genome):
(1) Acetyl-CoA + Oxaloacetate <=> Citrate. Citrate + CoA <=> Acetyl-CoA + H2O + Oxaloacetate (R00351, EC 2.3.3.1, 2.3.3.5). Catalysed by citrate synthase: PZ638_15285; 2-methylcitrate synthase: prpC (PZ638_06505).
(2) Citrate <=> cis-Aconitate. Citrate <=> cis-Aconitate + H2O (R01325, EC 4.2.1.3). Catalysed by aconitate hydratase: acnA (PZ638_10405); aconitate hydratase 2 / 2-methylisocitrate dehydratase: acnB (PZ638_06305).
(3) cis-Aconitate <=> Isocitrate. Isocitrate <=> cis-Aconitate + H2O (R01900, EC 4.2.1.3). Catalysed by aconitate hydratase: acnA; aconitate hydratase 2 / 2-methylisocitrate dehydratase: acnB.
(4) Isocitrate => Glyoxylate. Isocitrate <=> Succinate + Glyoxylate (R00479, EC 4.1.3.1). Catalysed by isocitrate/methylisocitrate lyase: aceA (PZ638_01920).
(5) Acetyl-CoA + Glyoxylate <=> (S)-Malate. (S)-Malate + CoA <=> Acetyl-CoA + H2O + Glyoxylate (R00472, EC 2.3.3.9). Catalysed by malate synthase: aceB (PZ638_01915).
(6) (S)-Malate <=> Oxaloacetate. (S)-Malate + NAD+ <=> Oxaloacetate + NADH + H+ (R00342, EC 1.1.1.37). Catalysed by malate dehydrogenase: mdh (PZ638_19150).

Further reactions:
* Acetyl-CoA => Acetoacetyl-CoA. 2 Acetyl-CoA <=> CoA + Acetoacetyl-CoA (R00238, EC 2.3.1.9). Catalysed by acetyl-CoA C-acetyltransferase: PZ638_18195.
* Propanoyl-CoA => (S)-Methylmalonyl-CoA. ATP + Propanoyl-CoA + HCO3- <=> ADP + Orthophosphate + (S)-Methylmalonyl-CoA (R01859, EC 6.4.1.3). Catalysed by acetyl-CoA/propionyl-CoA/long-chain acyl-CoA carboxylase, biotin carboxylase, biotin carboxyl carrier protein: PZ638_08395.
* 2-Phosphoglycolate => Glycolate. 2-Phosphoglycolate + H2O <=> Glycolate + Orthophosphate (R01334, EC 3.1.3.18). Catalysed by phosphoglycolate phosphatase: PZ638_00405.
* Hydrogen peroxide => Oxygen. 2 Hydrogen peroxide <=> Oxygen + 2 H2O (R00009, EC 1.11.1.6). Catalysed by catalase: PZ638_08285.
* Glycine => L-Serine. 5,10-Methylenetetrahydrofolate + Glycine + H2O <=> Tetrahydrofolate + L-Serine (R00945, EC 2.1.2.1). Catalysed by glycine hydroxymethyltransferase: glyA (PZ638_07440).
* Hydroxypyruvate => D-Glycerate. D-Glycerate + NAD+ <=> Hydroxypyruvate + NADH + H+ (R01388, EC 1.1.1.29, 1.1.1.81). Catalysed by glycerate dehydrogenase: PZ638_18140; glyoxylate/hydroxypyruvate/2-ketogluconate reductase: PZ638_17960; glyoxylate/hydroxypyruvate reductase: ghrA (PZ638_11630).
* Hydroxypyruvate => D-Glycerate. D-Glycerate + NADP+ <=> Hydroxypyruvate + NADPH + H+ (R01392, EC 1.1.1.79, 1.1.1.81). Catalysed by glyoxylate/hydroxypyruvate/2-ketogluconate reductase: PZ638_17960; glyoxylate/hydroxypyruvate reductase: ghrA.
* Glycine => Ammonia. Glycine + Tetrahydrofolate + NAD+ <=> 5,10-Methylenetetrahydrofolate + Ammonia + CO2 + NADH + H+ (R01221, EC 1.4.1.27). Catalysed by glycine cleavage system P protein (glycine dehydrogenase): gcvP (PZ638_06395); dihydrolipoyl dehydrogenase: lpdA (PZ638_06220); glycine cleavage system T protein (aminomethyltransferase): gcvT (PZ638_06385); glycine cleavage system H protein: gcvH (PZ638_06390).
* Formate <=> CO2. Formate + NAD+ <=> H+ + CO2 + NADH (R00519, EC 1.17.1.9). Catalysed by formate dehydrogenase major subunit: fdnG (PZ638_20715); formate dehydrogenase iron-sulfur subunit: fdxH (PZ638_20710); formate dehydrogenase subunit gamma: fdoI (PZ638_20705).
* Oxalyl-CoA => Formyl-CoA. Oxalyl-CoA <=> Formyl-CoA + CO2 (R01908, EC 4.1.1.8). Catalysed by oxalyl-CoA decarboxylase: oxc (PZ638_20695).
* Formyl-CoA => Oxalyl-CoA + Formate. Formyl-CoA + Oxalate <=> Formate + Oxalyl-CoA (R07290, EC 2.8.3.16). Catalysed by formyl-CoA transferase: frc (PZ638_20685), frc (PZ638_20700).
* Glycolate <=> Glyoxylate. Glycolate + NADP+ <=> Glyoxylate + NADPH + H+ (R00465, EC 1.1.1.79). Catalysed by glyoxylate/hydroxypyruvate/2-ketogluconate reductase: PZ638_17960; glyoxylate/hydroxypyruvate reductase: ghrA.
* Glycolate <=> Glyoxylate. Glycolate + NAD+ <=> Glyoxylate + NADH + H+ (R00717, EC 1.1.1.29). Catalysed by glycerate dehydrogenase: PZ638_18140.
* L-Glutamate => L-Glutamine. ATP + L-Glutamate + Ammonia <=> ADP + Orthophosphate + L-Glutamine (R00253, EC 6.3.1.2). Catalysed by glutamine synthetase: glnA (PZ638_01195).
* D-Glycerate => 2-Phospho-D-glycerate. D-Glycerate + ATP <=> 2-Phospho-D-glycerate + ADP (R08572, EC 2.7.1.165). Catalysed by glycerate 2-kinase: PZ638_18115, PZ638_18185.
* Acetate => Acetyl-CoA. ATP + Acetate + CoA <=> AMP + Diphosphate + Acetyl-CoA (R00235, EC 6.2.1.1). Catalysed by acetyl-CoA synthetase: acs (PZ638_00350).
* 4-Hydroxy-2-oxoglutarate <=> Pyruvate + Glyoxylate (R00470, EC 4.1.3.42). Catalysed by 2-dehydro-3-deoxyphosphogluconate aldolase / (4S)-4-hydroxy-2-oxoglutarate aldolase: PZ638_01930, PZ638_13115.
* N-Formylderivatives => Formate. 10-Formyltetrahydrofolate + H2O <=> Formate + Tetrahydrofolate (R00944, EC 3.5.1.10). Catalysed by formyltetrahydrofolate deformylase: purU (PZ638_10180).
* Ethylene glycol <=> Glycolaldehyde. Ethylene glycol + NAD+ <=> Glycolaldehyde + NADH + H+ (R01781, EC 1.1.1.77). Catalysed by lactaldehyde reductase: fucO (PZ638_18550).
* meso-Tartaric acid <=> 2-Hydroxy-3-oxosuccinate. meso-Tartaric acid + NAD+ <=> 2-Hydroxy-3-oxosuccinate + NADH + H+ (R02545, EC 1.1.1.93). Catalysed by tartrate dehydrogenase/decarboxylase / D-malate dehydrogenase: PZ638_02955.
* (R,R)-Tartaric acid <=> 2-Hydroxy-3-oxosuccinate. (R,R)-Tartaric acid + NAD+ <=> 2-Hydroxy-3-oxosuccinate + NADH + H+ (R06180, EC 1.1.1.93). Catalysed by tartrate dehydrogenase/decarboxylase / D-malate dehydrogenase: PZ638_02955.

Compounds on the reference map, across all species:
Oxygen; CO2; Ammonia; Pyruvate; Acetyl-CoA; L-Glutamate; 2-Oxoglutarate; Hydrogen peroxide; Acetate; Oxaloacetate; Glycine; Succinate; Glyoxylate; Formate; L-Glutamine; L-Serine; Succinyl-CoA; Propanoyl-CoA; Glycerone phosphate; Butanoyl-CoA; (S)-Malate; Citrate; Glycolate; Hydroxypyruvate; 3-Phospho-D-glycerate; Oxalate; D-Glycerate; Glycolaldehyde; Isocitrate; Oxalyl-CoA; Acetoacetyl-CoA; cis-Aconitate; meso-Tartaric acid; 2-Phospho-D-glycerate; (S)-Methylmalonyl-CoA; Formyl-CoA; Crotonoyl-CoA; Pentanoyl-CoA; (R,R)-Tartaric acid; Dihydroxyfumarate; 2-Phosphoglycolate; 4-Hydroxy-2-oxoglutarate; 2-Hydroxy-3-oxopropanoate; D-Ribulose 1,5-bisphosphate; (R)-Methylmalonyl-CoA; Ethylene glycol; Mesaconate; 3-Ethylmalate; 3-Oxalomalate; 3-Propylmalate; Formyl phosphate; 2-Hydroxy-3-oxoadipate; 2-Hydroxy-3-oxosuccinate; trans-2,3-Epoxysuccinate; (R)-3-Hydroxybutanoyl-CoA; L-threo-3-Methylaspartate; L-Malyl-CoA; L-erythro-3-Methylmalyl-CoA; 2-Methylfumaryl-CoA; N-Formylderivatives; (2S)-Ethylmalonyl-CoA; (2S)-Methylsuccinyl-CoA; (2R)-Ethylmalonyl-CoA; D-Ribulose 1-phosphate

Modules complete in this genome:
* Glyoxylate cycle (M00012)
* Glycine cleavage system (M00621)

Related pathways:
* Glycolysis / Gluconeogenesis; Citrate cycle (TCA cycle); Pentose phosphate pathway; Ascorbate and aldarate metabolism; Fatty acid degradation; Purine metabolism; Alanine, aspartate and glutamate metabolism; Glycine, serine and threonine metabolism; Pyruvate metabolism; Carbon fixation by Calvin cycle; Vitamin B6 metabolism; Nitrogen metabolism
